A KEGG organism pathway
Organism: Desulfovibrio falkowii (Prokaryotes > Bacteria > Thermodesulfobacteriota > Desulfovibrio)
Projected from a reference pathway through KEGG orthologs, so not all of it need apply to this organism.
Only part of this genome's gene assignments is listed here.

Genes
* dnaE (ACF3NB_04660): DNA polymerase III subunit alpha [K02337; EC 2.7.7.7]
* dnaN (ACF3NB_11215): DNA polymerase III subunit beta [K02338; EC 2.7.7.7]
* dnaX (ACF3NB_12330): DNA polymerase III subunit gamma/tau [K02343; EC 2.7.7.7]
* rnhA (ACF3NB_11045): ribonuclease HI [K03469; EC 3.1.26.4]

Name of this pathway: DNA replication - Desulfovibrio falkowii
KEGG pathway dfk03030
Class: Genetic Information Processing > Replication and repair

A complex network of interacting proteins and enzymes is required for DNA replication. Generally, DNA replication follows a multistep enzymatic pathway. At the DNA replication fork, a DNA helicase (DnaB or MCM complex) precedes the DNA synthetic machinery and unwinds the duplex parental DNA in cooperation with the SSB or RPA. On the leading strand, replication occurs continuously in a 5 to 3 direction, whereas on the lagging strand, DNA replication occurs discontinuously by synthesis and joining of short Okazaki fragments. In prokaryotes, the leading strand replication apparatus consists of a DNA polymerase (pol III core), a sliding clamp (beta), and a clamp loader (gamma delta complex). The DNA primase (DnaG) is needed to form RNA primers. Normally, during replication of the lagging-strand DNA template, an RNA primer is removed either by an RNase H or by the 5 to 3 exonuclease activity of DNA pol I, and the DNA ligase joins the Okazaki fragments. In eukaryotes, three DNA polymerases (alpha, delta, and epsilon) have been identified. DNA primase forms a permanent complex with DNA polymerase alpha. PCNA and RFC function as a clamp and a clamp loader. FEN 1 and RNase H1 remove the RNA from the Okazaki fragments and DNA ligase I joins the DNA.
